Regulon: OMERI02G07060 targets
Species: Oryza meridionalis
Database: PlantRegMap
Method: promoter scan with the factor's binding motif, no further support

Genes with the motif in their promoter (804):
LIP1, NCRNA_1054, NCRNA_1072, NCRNA_1074, NCRNA_1217, NCRNA_1237, NCRNA_1240, NCRNA_1289, NCRNA_1400, NCRNA_146, NCRNA_183, NCRNA_2033, NCRNA_373, NCRNA_383, NCRNA_399, NCRNA_454, NCRNA_468, NCRNA_470, NCRNA_477, NCRNA_482, NCRNA_526, NCRNA_539, NCRNA_546, NCRNA_564, NCRNA_573,
NCRNA_610, NCRNA_62, NCRNA_653, NCRNA_6723, NCRNA_6816, NCRNA_6859, NCRNA_686, NCRNA_6860, NCRNA_7014, NCRNA_7073, NCRNA_7146, NCRNA_7169, NCRNA_778, NCRNA_840, NCRNA_845, NCRNA_850, NCRNA_872, NCRNA_88, NCRNA_971, NCRNA_98, NTH1, OMERI01G00690, OMERI01G00710, OMERI01G00870, OMERI01G01350,
OMERI01G01420, OMERI01G02080, OMERI01G02630, OMERI01G02800, OMERI01G02850, OMERI01G03110, OMERI01G04060, OMERI01G05820, OMERI01G06670, OMERI01G06950, OMERI01G07240, OMERI01G07980, OMERI01G08010, OMERI01G08080, OMERI01G08250, OMERI01G08600, OMERI01G08860, OMERI01G09030, OMERI01G09370, OMERI01G09410, OMERI01G09590, OMERI01G09690, OMERI01G10060, OMERI01G10450, OMERI01G10490,
OMERI01G10820, OMERI01G11290, OMERI01G11470, OMERI01G11530, OMERI01G12180, OMERI01G12510, OMERI01G13500, OMERI01G13690, OMERI01G14370, OMERI01G14530, OMERI01G15760, OMERI01G16100, OMERI01G16360, OMERI01G16660, OMERI01G17670, OMERI01G17880, OMERI01G18090, OMERI01G18120, OMERI01G18790, OMERI01G20300, OMERI01G20430, OMERI01G20740, OMERI01G20790, OMERI01G21070, OMERI01G21080,
OMERI01G21380, OMERI01G21530, OMERI01G21640, OMERI01G23890, OMERI01G25690, OMERI01G25820, OMERI01G26010, OMERI01G26090, OMERI01G26150, OMERI01G26830, OMERI01G27060, OMERI01G27350, OMERI01G29270, OMERI01G29530, OMERI01G30380, OMERI01G31530, OMERI01G31680, OMERI01G31820, OMERI01G31920, OMERI01G33020, OMERI01G35230, OMERI01G35410, OMERI01G35490, OMERI01G36350, OMERI01G36520,
OMERI01G36530, OMERI01G36580, OMERI01G37270, OMERI01G37940, OMERI01G40120, OMERI01G40560, OMERI01G40860, OMERI01G41140, OMERI01G41440, OMERI01G41890, OMERI01G42040, OMERI01G42050, OMERI02G00120, OMERI02G00300, OMERI02G01480, OMERI02G01500, OMERI02G01630, OMERI02G01810, OMERI02G02720, OMERI02G02810, OMERI02G02970, OMERI02G03970, OMERI02G04220, OMERI02G04740, OMERI02G04880,
OMERI02G06060, OMERI02G06200, OMERI02G07200, OMERI02G07240, OMERI02G07260, OMERI02G07850, OMERI02G08340, OMERI02G09230, OMERI02G09330, OMERI02G10050, OMERI02G10230, OMERI02G10360, OMERI02G10570, OMERI02G10920, OMERI02G11260, OMERI02G11750, OMERI02G11780, OMERI02G11820, OMERI02G11980, OMERI02G12350, OMERI02G12410, OMERI02G13520, OMERI02G13840, OMERI02G14400, OMERI02G14490,
OMERI02G15540, OMERI02G16010, OMERI02G16560, OMERI02G16820, OMERI02G16980, OMERI02G17130, OMERI02G18180, OMERI02G18300, OMERI02G19550, OMERI02G20730, OMERI02G21000, OMERI02G21150, OMERI02G21500, OMERI02G21570, OMERI02G21680, OMERI02G21690, OMERI02G21710, OMERI02G22060, OMERI02G22150, OMERI02G22270, OMERI02G22640, OMERI02G23030, OMERI02G23290, OMERI02G25100, OMERI02G25220,
OMERI02G25700, OMERI02G26940, OMERI02G27100, OMERI02G27510, OMERI02G28020, OMERI02G28480, OMERI02G28870, OMERI02G29710, OMERI02G31020, OMERI02G31040, OMERI02G31480, OMERI02G31610, OMERI02G32560, OMERI02G32800, OMERI02G33320, OMERI02G33730, OMERI02G33790, OMERI02G34200, OMERI02G34340, OMERI02G34360, OMERI02G34550, OMERI02G34590, OMERI02G34690, OMERI02G35230, OMERI02G35270,
OMERI02G35550, OMERI02G35650, OMERI02G35830, OMERI02G35840, OMERI02G35920, OMERI02G35930, OMERI02G35950, OMERI03G00330, OMERI03G00770, OMERI03G01110, OMERI03G01210, OMERI03G01640, OMERI03G02470, OMERI03G02610, OMERI03G02670, OMERI03G02890, OMERI03G03240, OMERI03G03730, OMERI03G04120, OMERI03G04140, OMERI03G04170, OMERI03G04180, OMERI03G05400, OMERI03G05840, OMERI03G05940,
OMERI03G06240, OMERI03G06400, OMERI03G06440, OMERI03G06480, OMERI03G06970, OMERI03G07480, OMERI03G08160, OMERI03G09230, OMERI03G09410, OMERI03G09780, OMERI03G10110, OMERI03G10170, OMERI03G11450, OMERI03G11680, OMERI03G11750, OMERI03G12290, OMERI03G12880, OMERI03G14410, OMERI03G15170, OMERI03G15230, OMERI03G15680, OMERI03G15930, OMERI03G16240, OMERI03G16520, OMERI03G17330,
OMERI03G18240, OMERI03G19050, OMERI03G19110, OMERI03G19130, OMERI03G19410, OMERI03G20040, OMERI03G20540, OMERI03G21730, OMERI03G22640, OMERI03G22810, OMERI03G24780, OMERI03G24880, OMERI03G26280, OMERI03G26470, OMERI03G27820, OMERI03G28430, OMERI03G28560, OMERI03G28760, OMERI03G29190, OMERI03G30020, OMERI03G31000, OMERI03G31090, OMERI03G31780, OMERI03G31880, OMERI03G32400,
OMERI03G33720, OMERI03G34360, OMERI03G34480, OMERI03G34560, OMERI03G34710, OMERI03G34880, OMERI03G35820, OMERI03G36470, OMERI03G36740, OMERI03G37440, OMERI03G38070, OMERI03G38360, OMERI03G38380, OMERI04G00300, OMERI04G00320, OMERI04G00580, OMERI04G01020, OMERI04G01030, OMERI04G01140, OMERI04G02190, OMERI04G02540, OMERI04G02780, OMERI04G03790, OMERI04G04320, OMERI04G04400,
OMERI04G05480, OMERI04G05980, OMERI04G06360, OMERI04G06520, OMERI04G06690, OMERI04G06740, OMERI04G06780, OMERI04G07030, OMERI04G07410, OMERI04G07570, OMERI04G07590, OMERI04G07930, OMERI04G08100, OMERI04G08500, OMERI04G09430, OMERI04G11500, OMERI04G12580, OMERI04G13400, OMERI04G13490, OMERI04G15180, OMERI04G15750, OMERI04G16680, OMERI04G16950, OMERI04G17050, OMERI04G19100,
OMERI04G19300, OMERI04G21190, OMERI04G22310, OMERI04G23130, OMERI04G23340, OMERI04G23440, OMERI04G25320, OMERI04G25700, OMERI04G26200, OMERI04G26250, OMERI05G00010, OMERI05G00140, OMERI05G00390, OMERI05G00940, OMERI05G01030, OMERI05G01720, OMERI05G01970, OMERI05G02000, OMERI05G02570, OMERI05G02730, OMERI05G03190, OMERI05G03750, OMERI05G03910, OMERI05G04500, OMERI05G04730,
OMERI05G05130, OMERI05G05360, OMERI05G05370, OMERI05G05700, OMERI05G06220, OMERI05G07010, OMERI05G07030, OMERI05G07050, OMERI05G07140, OMERI05G07580, OMERI05G08210, OMERI05G08390, OMERI05G08560, OMERI05G09060, OMERI05G09420, OMERI05G10680, OMERI05G11120, OMERI05G11610, OMERI05G12200, OMERI05G12980, OMERI05G13060, OMERI05G13180, OMERI05G13410, OMERI05G13970, OMERI05G14010,
OMERI05G14840, OMERI05G14890, OMERI05G15040, OMERI05G15670, OMERI05G15760, OMERI05G15830, OMERI05G16980, OMERI05G17370, OMERI05G17560, OMERI05G17660, OMERI05G17830, OMERI05G17850, OMERI05G18320, OMERI05G20410, OMERI05G20870, OMERI05G21800, OMERI05G21950, OMERI05G23300, OMERI05G23460, OMERI05G23890, OMERI06G00120, OMERI06G00190, OMERI06G00940, OMERI06G01940, OMERI06G02250,
OMERI06G02570, OMERI06G02810, OMERI06G03730, OMERI06G04030, OMERI06G04110, OMERI06G04270, OMERI06G04370, OMERI06G05500, OMERI06G06100, OMERI06G06200, OMERI06G06250, OMERI06G06270, OMERI06G06590, OMERI06G06930, OMERI06G07310, OMERI06G07380, OMERI06G07510, OMERI06G07970, OMERI06G08230, OMERI06G08350, OMERI06G08490, OMERI06G08810, OMERI06G09280, OMERI06G09880, OMERI06G10000,
OMERI06G10280, OMERI06G10380, OMERI06G10550, OMERI06G10650, OMERI06G10680, OMERI06G10940, OMERI06G12140, OMERI06G12350, OMERI06G12420, OMERI06G12480, OMERI06G13340, OMERI06G13580, OMERI06G14030, OMERI06G14130, OMERI06G14190, OMERI06G14630, OMERI06G15200, OMERI06G15680, OMERI06G16860, OMERI06G17340, OMERI06G18110, OMERI06G18120, OMERI06G18150, OMERI06G18520, OMERI06G18610,
OMERI06G18620, OMERI06G19580, OMERI06G20180, OMERI06G20960, OMERI06G22610, OMERI06G23110, OMERI06G23310, OMERI06G23910, OMERI06G23960, OMERI06G25410, OMERI06G27260, OMERI06G27550, OMERI06G27560, OMERI06G27770, OMERI06G27900, OMERI06G28130, OMERI07G00270, OMERI07G01110, OMERI07G01180, OMERI07G01670, OMERI07G01780, OMERI07G01980, OMERI07G02200, OMERI07G02300, OMERI07G02360,
OMERI07G02540, OMERI07G02660, OMERI07G02830, OMERI07G03060, OMERI07G03070, OMERI07G04720, OMERI07G04910, OMERI07G05030, OMERI07G05250, OMERI07G07210, OMERI07G08250, OMERI07G09090, OMERI07G09860, OMERI07G09920, OMERI07G10430, OMERI07G10570, OMERI07G12250, OMERI07G12550, OMERI07G13070, OMERI07G13520, OMERI07G13640, OMERI07G13930, OMERI07G14460, OMERI07G15420, OMERI07G15480,
OMERI07G15790, OMERI07G15980, OMERI07G16620, OMERI07G16870, OMERI07G17130, OMERI07G18020, OMERI07G18050, OMERI07G18100, OMERI07G18110, OMERI07G18410, OMERI07G20730, OMERI07G21380, OMERI07G21960, OMERI07G22410, OMERI07G22560, OMERI07G23130, OMERI07G23320, OMERI07G23640, OMERI08G00080, OMERI08G00320, OMERI08G00360, OMERI08G00390, OMERI08G00860, OMERI08G01300, OMERI08G01610,
OMERI08G01630, OMERI08G01730, OMERI08G01770, OMERI08G02230, OMERI08G02800, OMERI08G03310, OMERI08G03330, OMERI08G03370, OMERI08G03490, OMERI08G03680, OMERI08G04030, OMERI08G04100, OMERI08G04370, OMERI08G04470, OMERI08G04580, OMERI08G04750, OMERI08G05470, OMERI08G05540, OMERI08G05650, OMERI08G05690, OMERI08G05750, OMERI08G06070, OMERI08G06620, OMERI08G07310, OMERI08G07850,
OMERI08G09010, OMERI08G09220, OMERI08G09450, OMERI08G09680, OMERI08G09730, OMERI08G09830, OMERI08G10230, OMERI08G10920, OMERI08G11130, OMERI08G12510, OMERI08G12800, OMERI08G12900, OMERI08G12910, OMERI08G13010, OMERI08G13690, OMERI08G15830, OMERI08G15930, OMERI08G16300, OMERI08G16710, OMERI08G17240, OMERI08G17580, OMERI08G17720, OMERI08G18220, OMERI08G18470, OMERI08G18550,
OMERI09G00440, OMERI09G01790, OMERI09G02810, OMERI09G02820, OMERI09G03260, OMERI09G03490, OMERI09G03790, OMERI09G04320, OMERI09G04700, OMERI09G04720, OMERI09G05190, OMERI09G05710, OMERI09G05830, OMERI09G06010, OMERI09G06130, OMERI09G06320, OMERI09G06630, OMERI09G06660, OMERI09G06850, OMERI09G07500, OMERI09G07660, OMERI09G08190, OMERI09G08700, OMERI09G08790, OMERI09G08820,
OMERI09G09100, OMERI09G09210, OMERI09G09470, OMERI09G10080, OMERI09G10440, OMERI09G10490, OMERI09G10810, OMERI09G11050, OMERI09G11630, OMERI09G11770, OMERI09G12280, OMERI09G13030, OMERI09G13580, OMERI09G13750, OMERI09G14150, OMERI09G14540, OMERI10G00820, OMERI10G00850, OMERI10G01160, OMERI10G01170, OMERI10G01400, OMERI10G01520, OMERI10G01580, OMERI10G01600, OMERI10G01890,
OMERI10G02390, OMERI10G03920, OMERI10G03980, OMERI10G04310, OMERI10G05930, OMERI10G06260, OMERI10G06410, OMERI10G06510, OMERI10G07160, OMERI10G07170, OMERI10G07190, OMERI10G09010, OMERI10G09120, OMERI10G09410, OMERI10G10270, OMERI10G10390, OMERI10G11460, OMERI10G13170, OMERI10G13190, OMERI10G13310, OMERI10G13480, OMERI10G13510, OMERI10G13560, OMERI10G13800, OMERI10G14570,
OMERI10G14640, OMERI10G14770, OMERI11G00520, OMERI11G00910, OMERI11G01170, OMERI11G01200, OMERI11G01850, OMERI11G01920, OMERI11G01980, OMERI11G01990, OMERI11G02560, OMERI11G02950, OMERI11G02990, OMERI11G03350, OMERI11G03710, OMERI11G03960, OMERI11G04050, OMERI11G04210, OMERI11G04320, OMERI11G05190, OMERI11G05820, OMERI11G06240, OMERI11G06480, OMERI11G06620, OMERI11G06760,
OMERI11G07220, OMERI11G07440, OMERI11G07790, OMERI11G09240, OMERI11G09880, OMERI11G09980, OMERI11G10960, OMERI11G11470, OMERI11G11720, OMERI11G12490, OMERI11G12780, OMERI11G12890, OMERI11G13050, OMERI11G13290, OMERI11G13350, OMERI11G13570, OMERI11G14180, OMERI11G15200, OMERI11G15460, OMERI11G15780, OMERI11G15910, OMERI11G15920, OMERI11G16370, OMERI11G16440, OMERI11G16630,
OMERI11G16740, OMERI11G17350, OMERI11G17410, OMERI11G18180, OMERI11G18520, OMERI11G18560, OMERI11G18920, OMERI11G19360, OMERI11G19500, OMERI12G00050, OMERI12G00370, OMERI12G00710, OMERI12G01280, OMERI12G01420, OMERI12G01710, OMERI12G01800, OMERI12G01890, OMERI12G01970, OMERI12G02200, OMERI12G02420, OMERI12G02670, OMERI12G02760, OMERI12G02830, OMERI12G02890, OMERI12G02900,
OMERI12G02910, OMERI12G02970, OMERI12G03500, OMERI12G03570, OMERI12G04270, OMERI12G05040, OMERI12G05870, OMERI12G06100, OMERI12G06110, OMERI12G07210, OMERI12G07540, OMERI12G07750, OMERI12G07770, OMERI12G08150, OMERI12G08640, OMERI12G08990, OMERI12G09320, OMERI12G09680, OMERI12G10340, OMERI12G10970, OMERI12G11060, OMERI12G11880, OMERI12G12140, OMERI12G12850, OMERI12G12980,
OMERI12G13040, OMERI12G13050, OMERI12G13180, OMERI12G13740, OMERI12G13840, OMERI12G14290, OMERI12G14450, OMERI12G14480, OMERI12G14510, OMERI12G14630, OMERI12G14740, TRNA_150, TRNA_151, TRNA_161, TRNA_177, TRNA_246, TRNA_301, TRNA_331, TRNA_343, TRNA_421, TRNA_435, TRNA_455, TRNA_500, TRNA_533, TRNA_543,
TRNA_6, TRNA_7, TRNA_77, TRNA_80
